FMN biosynthesis in Empedobacter brevis NBRC 14943 = ATCC 43319

Class: Cofactor biosynthesis. Proteins placed by automatic annotation (unreviewed entries).

Sub-pathway: FMN from riboflavin (ATP route)
Step 1 of 1: riboflavin kinase (EC 2.7.1.26); FAD synthase (EC 2.7.7.2). Genes: ribF (EB1_30030, A0A511NKB0)
  riboflavin + ATP = FMN + ADP + H(+) [RHEA:14357]
  FMN + ATP + H(+) = FAD + diphosphate [RHEA:17237]
